Subunit: GNA11
Organism: Homo sapiens

Predicted complexes listed under this subunit:
1. GNA11, SRI [hu.MAP3]
2. YES1, LYN, GNA11, RRAS2 [hu.MAP]
3. GNA11, SRI, P2RY1, SERINC3, CMIP, GPR119 [hu.MAP3]
4. PALM, YES1, LYN, PRKCA, GAP43, GNAZ, EPHA2, GNA11, RAB2A, RRAS2, CXADR, GNA13, ERICH5, MEAK7, CCNY, GLIPR2, PAG1 [hu.MAP]